Peptidoglycan recycling in Pantoea alhagi

Class: Cell wall biogenesis. Proteins placed by automatic annotation (unreviewed entries).

Member: N-acetylglucosamine kinase (EC 2.7.1.59). Genes: nagK (B1H58_19630, A0A1W6BA88)
  N-acetyl-D-glucosamine + ATP = N-acetyl-D-glucosamine 6-phosphate + ADP + H(+) [RHEA:17417]
Member: anhydro-N-acetylmuramic acid kinase (EC 2.7.1.170). Genes: anmK (B1H58_18020, A0A1W6B9F8)
  1,6-anhydro-N-acetyl-beta-muramate + ATP + H2O = N-acetyl-D-muramate 6-phosphate + ADP + H(+) [RHEA:24952]
Member: N-acetylmuramic acid 6-phosphate etherase (EC 4.2.1.126). Genes: murQ (B1H58_09510, A0A1W6B554)
  N-acetyl-D-muramate 6-phosphate + H2O = N-acetyl-D-glucosamine 6-phosphate + (R)-lactate [RHEA:26410]
Member: UDP-N-acetylmuramate L-alanyl-gamma-D-glutamyl-meso-2,6-diaminoheptanedioate ligase (EC 6.3.2.45). Genes: mpl (B1H58_10110, A0A1W6B5G7)
  UDP-N-acetyl-alpha-D-muramate + L-alanyl-gamma-D-glutamyl-meso-2,6-diaminopimelate + ATP = UDP-N-acetyl-alpha-D-muramoyl-L-alanyl-gamma-D-glutamyl-meso-2,6-diaminopimelate + ADP + phosphate + H(+) [RHEA:29563]
Other members. Genes: nagZ (B1H58_19685, A0A1W6BA98)
